Organism: Panicum hallii
Source: MapMan bin assignment (PLAZA 5.0)

TORC complex (5):
Pahal.3G004900, Pahal.3G315200, Pahal.8G005800, Pahal.8G222800, Pahal.9G134800

Kinase substrates (5):
Pahal.2G489600, Pahal.6G018400, Pahal.7G194200, Pahal.9G476800, Pahal.9G550300

Protein kinase (2):
Pahal.1G362000, Pahal.7G279700

MapMan bin: Multi-process regulation > TOR (Target Of Rapamycin) signalling
Identifier: 27.10
Parent bin: Multi-process regulation
Child terms with annotated genes: Multi-process regulation > TOR (Target Of Rapamycin) signalling > TORC complex (5); Multi-process regulation > TOR (Target Of Rapamycin) signalling > TOR kinase substrates (5); Multi-process regulation > TOR (Target Of Rapamycin) signalling > protein kinase (YAK1) (2)
